L-proline degradation

Organism: Zea mays Tzi8
Source: MaizeGDB_E2P2_Tzi8 E2P2 pathway table (computationally predicted pathway/genome database)

Identifier: PROUT-PWY
Synonyms: L-proline utilization
Pathway class: L-proline Degradation
Evidence in the reference record: experimental

Summary (from the reference record of this pathway):
Like in other organisms, proline degradation in plants is catalyzed by sequential actions of two enzymes, proline dehydrogenase 1 and 1-pyrroline-5-carboxylate dehydrogenase. The cofactor of the former is unknown, whereas 1-pyrroline-5-carboxylate dehydrogenase uses both NAD+ and NADP+ as a cofactor, with a preference for NAD+. Both enzymes are localized in the mitochondria [PMID 12223682].

Steps:
1. an electron-transfer quinone + L-proline [in] => an electron-transfer quinol + H+ [in] + (S)-1-pyrroline-5-carboxylate [in] (EC 1.5.5.2; RXN-14903; location: inner membrane (sensu Gram-negative Bacteria))
   enzyme: proline dehydrogenase, encoded by Zm00042ab023150, Zm00042ab318440, Zm00042ab409480
2. H+ + H2O + (S)-1-pyrroline-5-carboxylate <=> L-glutamate 5-semialdehyde (SPONTPRO-RXN; spontaneous)
3. L-glutamate 5-semialdehyde + H2O + NAD+ => L-glutamate + NADH + 2 H+ (EC 1.2.1.88; RXN-14116)
   enzyme: L-glutamate gamma-semialdehyde dehydrogenase, encoded by Zm00042ab142320, Zm00042ab191310, Zm00042ab302910, Zm00042ab307450, Zm00042ab363650, Zm00042ab384480

Genes (9): Zm00042ab023150, Zm00042ab318440, Zm00042ab409480, Zm00042ab142320, Zm00042ab191310, Zm00042ab302910, Zm00042ab307450, Zm00042ab363650, Zm00042ab384480
